Peptidoglycan biosynthesis - Geobacillus kaustophilus
KEGG pathway gka00550
Organism: Geobacillus kaustophilus (Prokaryotes > Bacteria > Bacilli > Geobacillus)
Derived from the reference map by orthology, which does not show that the pathway is active here.
Class: Metabolism > Glycan biosynthesis and metabolism

Peptidoglycan is a macromolecule made of long aminosugar strands cross-linked by short peptides. It forms the cell wall in bacteria surrounding the cytoplasmic membrane. The glycan strands are typically comprised of repeating N-acetylglucosamine (GlcNAc) and N-acetylmuramic acid (MurNAc) disaccharides. Each MurNAc is linked to a peptide of three to five amino acid residues. Disaccharide subunits are first assembled on the cytoplasmic side of the bacterial membrane on a polyisoprenoid anchor (lipid I and II). Polymerization of disaccharide subunits by transglycosylases and cross-linking of glycan strands by transpeptidases occur on the other side of the membrane. Bacterial cell wall biosynthesis inhibitors form a major class of antibiotics.

Reactions:
UDP-N-acetyl-alpha-D-glucosamine => UDP-N-acetyl-3-(1-carboxyvinyl)-D-glucosamine. Phosphoenolpyruvate + UDP-N-acetyl-alpha-D-glucosamine <=> UDP-N-acetyl-3-(1-carboxyvinyl)-D-glucosamine + Orthophosphate (R00660, EC 2.5.1.7). Catalysed by UDP-N-acetylglucosamine 1-carboxyvinyltransferase: GK3341, GK3384.
UDP-N-acetyl-3-(1-carboxyvinyl)-D-glucosamine => UDP-N-acetylmuramate. UDP-N-acetylmuramate + NAD+ <=> UDP-N-acetyl-3-(1-carboxyvinyl)-D-glucosamine + NADH + H+ (R03191, EC 1.3.1.98). Catalysed by UDP-N-acetylmuramate dehydrogenase: GK0918.
UDP-N-acetylmuramate => UDP-N-acetylmuramoyl-L-alanine. ATP + UDP-N-acetylmuramate + L-Alanine <=> ADP + Orthophosphate + UDP-N-acetylmuramoyl-L-alanine (R03193, EC 6.3.2.8). Catalysed by UDP-N-acetylmuramate--alanine ligase: GK2815.
UDP-N-acetylmuramoyl-L-alanine => UDP-N-acetylmuramoyl-L-alanyl-D-glutamate. ATP + UDP-N-acetylmuramoyl-L-alanine + D-Glutamate <=> ADP + Orthophosphate + UDP-N-acetylmuramoyl-L-alanyl-D-glutamate (R02783, EC 6.3.2.9). Catalysed by UDP-N-acetylmuramoylalanine--D-glutamate ligase: murD (GK1118).
UDP-N-acetylmuramoyl-L-alanyl-gamma-D-glutamyl-L-lysine + D-Alanyl-D-alanine => UDPMurNAc(oyl-L-Ala-D-gamma-Glu-L-Lys-D-Ala-D-Ala). ATP + UDP-N-acetylmuramoyl-L-alanyl-gamma-D-glutamyl-L-lysine + D-Alanyl-D-alanine <=> ADP + Orthophosphate + UDPMurNAc(oyl-L-Ala-D-gamma-Glu-L-Lys-D-Ala-D-Ala) (R04573, EC 6.3.2.10). Catalysed by UDP-N-acetylmuramoyl-tripeptide--D-alanyl-D-alanine ligase: murF (GK0224).
UDPMurNAc(oyl-L-Ala-D-gamma-Glu-L-Lys-D-Ala-D-Ala) + di-trans,poly-cis-Undecaprenyl phosphate => MurAc(oyl-L-Ala-D-gamma-Glu-L-Lys-D-Ala-D-Ala)-diphospho-undecaprenol. UDPMurNAc(oyl-L-Ala-D-gamma-Glu-L-Lys-D-Ala-D-Ala) + di-trans,poly-cis-Undecaprenyl phosphate <=> UMP + MurAc(oyl-L-Ala-D-gamma-Glu-L-Lys-D-Ala-D-Ala)-diphospho-undecaprenol (R05629, EC 2.7.8.13). Catalysed by phospho-N-acetylmuramoyl-pentapeptide-transferase: mraY (GK1117).
MurAc(oyl-L-Ala-D-gamma-Glu-L-Lys-D-Ala-D-Ala)-diphospho-undecaprenol => Undecaprenyl-diphospho-N-acetylmuramoyl-(N-acetylglucosamine)-L-alanyl-gamma-D-glutamyl-L-lysyl-D-alanyl-D-alanine. MurAc(oyl-L-Ala-D-gamma-Glu-L-Lys-D-Ala-D-Ala)-diphospho-undecaprenol + UDP-N-acetyl-alpha-D-glucosamine <=> Undecaprenyl-diphospho-N-acetylmuramoyl-(N-acetylglucosamine)-L-alanyl-gamma-D-glutamyl-L-lysyl-D-alanyl-D-alanine + UDP (R05662, EC 2.4.1.227). Catalysed by UDP-N-acetylglucosamine--N-acetylmuramyl-(pentapeptide) pyrophosphoryl-undecaprenol N-acetylglucosamine transferase: GK0219.
UDP-N-acetylmuramoyl-L-alanyl-D-glutamate => UDP-N-acetylmuramoyl-L-alanyl-gamma-D-glutamyl-meso-2,6-diaminopimelate. ATP + UDP-N-acetylmuramoyl-L-alanyl-D-glutamate + meso-2,6-Diaminoheptanedioate <=> ADP + Orthophosphate + UDP-N-acetylmuramoyl-L-alanyl-gamma-D-glutamyl-meso-2,6-diaminopimelate (R02788, EC 6.3.2.13). Catalysed by UDP-N-acetylmuramoyl-L-alanyl-D-glutamate--2,6-diaminopimelate ligase: murE (GK1115).
UDP-N-acetylmuramoyl-L-alanyl-gamma-D-glutamyl-meso-2,6-diaminopimelate + D-Alanyl-D-alanine => UDP-N-acetylmuramoyl-L-alanyl-D-glutamyl-6-carboxy-L-lysyl-D-alanyl-D-alanine. ATP + UDP-N-acetylmuramoyl-L-alanyl-gamma-D-glutamyl-meso-2,6-diaminopimelate + D-Alanyl-D-alanine <=> ADP + Orthophosphate + UDP-N-acetylmuramoyl-L-alanyl-D-glutamyl-6-carboxy-L-lysyl-D-alanyl-D-alanine (R04617, EC 6.3.2.10). Catalysed by UDP-N-acetylmuramoyl-tripeptide--D-alanyl-D-alanine ligase: murF.
UDP-N-acetylmuramoyl-L-alanyl-D-glutamyl-6-carboxy-L-lysyl-D-alanyl-D-alanine + di-trans,poly-cis-Undecaprenyl phosphate => Undecaprenyl-diphospho-N-acetylmuramoyl-L-alanyl-D-glutamyl-meso-2,6-diaminopimeloyl-D-alanyl-D-alanine. UDP-N-acetylmuramoyl-L-alanyl-D-glutamyl-6-carboxy-L-lysyl-D-alanyl-D-alanine + di-trans,poly-cis-Undecaprenyl phosphate <=> UMP + Undecaprenyl-diphospho-N-acetylmuramoyl-L-alanyl-D-glutamyl-meso-2,6-diaminopimeloyl-D-alanyl-D-alanine (R05630, EC 2.7.8.13). Catalysed by phospho-N-acetylmuramoyl-pentapeptide-transferase: mraY.
Undecaprenyl-diphospho-N-acetylmuramoyl-L-alanyl-D-glutamyl-meso-2,6-diaminopimeloyl-D-alanyl-D-alanine => Undecaprenyl-diphospho-N-acetylmuramoyl-(N-acetylglucosamine)-L-alanyl-D-glutamyl-meso-2,6-diaminopimeloyl-D-alanyl-D-alanine. Undecaprenyl-diphospho-N-acetylmuramoyl-L-alanyl-D-glutamyl-meso-2,6-diaminopimeloyl-D-alanyl-D-alanine + UDP-N-acetyl-alpha-D-glucosamine <=> Undecaprenyl-diphospho-N-acetylmuramoyl-(N-acetylglucosamine)-L-alanyl-D-glutamyl-meso-2,6-diaminopimeloyl-D-alanyl-D-alanine + UDP (R05032, EC 2.4.1.227). Catalysed by UDP-N-acetylglucosamine--N-acetylmuramyl-(pentapeptide) pyrophosphoryl-undecaprenol N-acetylglucosamine transferase: GK0219.
UDP-N-acetyl-3-(1-carboxyvinyl)-D-glucosamine => UDP-N-acetylmuramate. UDP-N-acetylmuramate + NADP+ <=> UDP-N-acetyl-3-(1-carboxyvinyl)-D-glucosamine + NADPH + H+ (R03192, EC 1.3.1.98). Catalysed by UDP-N-acetylmuramate dehydrogenase: GK0918.
D-Alanine <=> D-Alanyl-D-alanine. ATP + 2 D-Alanine <=> ADP + Orthophosphate + D-Alanyl-D-alanine (R01150, EC 6.3.2.4). Catalysed by D-alanine-D-alanine ligase: GK0223.
di-trans,poly-cis-Undecaprenol => di-trans,poly-cis-Undecaprenyl phosphate. ATP + di-trans,poly-cis-Undecaprenol <=> ADP + di-trans,poly-cis-Undecaprenyl phosphate (R05626, EC 2.7.1.66). Catalysed by undecaprenol kinase: GK2490.
trans,trans-Farnesyl diphosphate => di-trans,poly-cis-Undecaprenyl diphosphate. trans,trans-Farnesyl diphosphate + 8 Isopentenyl diphosphate <=> di-trans,poly-cis-Undecaprenyl diphosphate + 8 Diphosphate (R06447, EC 2.5.1.31). Catalysed by undecaprenyl diphosphate synthase: GK1253.
di-trans,poly-cis-Undecaprenyl diphosphate => di-trans,poly-cis-Undecaprenyl phosphate. di-trans,poly-cis-Undecaprenyl diphosphate + H2O <=> di-trans,poly-cis-Undecaprenyl phosphate + Orthophosphate (R05627, EC 3.6.1.27). Catalysed by undecaprenyl-diphosphatase: GK0218.

Other genes on the map:
GK2168: penicillin-binding protein 1A/1B (PBP1) (penicillin-insensitive transglycosylase (peptidoglycan TGase); penicillin-sensitive transpeptidase (DD-transpeptidase)) [K05366; EC 2.4.99.28, 3.4.16.4]
GK1608: penicillin-binding protein, peptidoglycan glycosyltransferase [K12555; EC 2.4.99.28, 3.4.16.4]
GK3406: penicillin-binding protein [K21464; EC 2.4.99.28, 3.4.16.4]
GK1078: cell-division protein [K03588; EC 2.4.99.28]
spoVE (GK1119): stage V sporulation protein E [K03588; EC 2.4.99.28]
GK0833: stage V sporulation protein E [K05837; EC 2.4.99.28]
GK1113: penicillin-binding protein 2B [K08724]
GK1114: penicillin-binding protein (sporulation specific penicillin-binding protein) [K08384]
GK2455: peptidoglycan biosynthesis (penicillin-binding protein 2A) [K21465]
GK0010: serine-type D-Ala-D-Ala carboxypeptidase [K07258; EC 3.4.16.4]
GK2286: D-alanyl-D-alanine carboxypeptidase [K07258; EC 3.4.16.4]
GK2311: D-alanyl-D-alanine carboxypeptidase (penicilin binding protein) [K07258; EC 3.4.16.4]
GK1581: D-alanyl-D-alanine carboxypeptidase [K07260; EC 3.4.17.14]
GK2805: hypothetical conserved protein [K03693]

Compounds on the reference map, across all species:
UDP-N-acetyl-alpha-D-glucosamine; D-Alanine; trans,trans-Farnesyl diphosphate; UDP-N-acetylmuramoyl-L-alanyl-D-glutamate; D-Alanyl-D-alanine; UDP-N-acetylmuramate; UDP-N-acetylmuramoyl-L-alanine; di-trans,poly-cis-Undecaprenyl diphosphate; UDP-N-acetyl-3-(1-carboxyvinyl)-D-glucosamine; UDPMurNAc(oyl-L-Ala-D-gamma-Glu-L-Lys-D-Ala-D-Ala); MurAc(oyl-L-Ala-D-gamma-Glu-L-Lys-D-Ala-D-Ala)-diphospho-undecaprenol; UDP-N-acetylmuramoyl-L-alanyl-gamma-D-glutamyl-meso-2,6-diaminopimelate; UDP-N-acetylmuramoyl-L-alanyl-D-glutamyl-6-carboxy-L-lysyl-D-alanyl-D-alanine; UDP-N-acetylmuramoyl-L-alanyl-gamma-D-glutamyl-L-lysine; Undecaprenyl-diphospho-N-acetylmuramoyl-(N-acetylglucosamine)-L-alanyl-gamma-D-glutamyl-L-lysyl-D-alanyl-D-alanine; Undecaprenyl-diphospho-N-acetylmuramoyl-(N-acetylglucosamine)-L-alanyl-D-isoglutaminyl-L-lysyl-D-alanyl-D-alanine; Undecaprenyl-diphospho-N-acetylmuramoyl-(N-acetylglucosamine)-L-alanyl-D-isoglutaminyl-L-lysyl-(glycyl)5-D-alanyl-D-alanine; Crosslinked peptidoglycan; Undecaprenyl-diphospho-N-acetylmuramoyl-L-alanyl-D-glutamyl-meso-2,6-diaminopimeloyl-D-alanyl-D-alanine; Undecaprenyl-diphospho-N-acetylmuramoyl-(N-acetylglucosamine)-L-alanyl-D-glutamyl-meso-2,6-diaminopimeloyl-D-alanyl-D-alanine; Undecaprenyl-diphospho-N-acetylmuramoyl-(N-acetylglucosamine)-L-alanyl-D-isoglutaminyl-L-lysyl-(glycyl)-D-alanyl-D-alanine; Undecaprenyl-diphospho-N-acetylmuramoyl-(N-acetylglucosamine)-L-alanyl-D-isoglutaminyl-L-lysyl-(glycyl)3-D-alanyl-D-alanine; Undecaprenyl-diphospho-N-acetylmuramoyl-(N-acetylglucosamine)-L-alanyl-gamma-D-glutamyl-L-lysyl-(L-alanyl-L-alanyl)-D-alanyl-D-alanine; Undecaprenyl-diphospho-N-acetylmuramoyl-(N-acetylglucosamine)-L-alanyl-gamma-D-glutamyl-L-lysyl-(L-alanyl)-D-alanyl-D-alanine; di-trans,poly-cis-Undecaprenyl phosphate; di-trans,poly-cis-Undecaprenol; UDP-N-acetyl-alpha-D-muramoyl-L-alanyl-L-glutamate

Related pathways:
D-Amino acid metabolism; Amino sugar and nucleotide sugar metabolism; Terpenoid backbone biosynthesis
